SRCIN1: predicted functional interactions
Reactome functional interaction network. Organism: Homo sapiens.

SRCIN1 has a predicted functional interaction (classifier score) with SNAP25 (0.91), SRC (0.91).